Organism: Oryza brachyantha
Source: MapMan bin assignment (PLAZA 5.0)

Genes assigned to this bin (2):
- LOC102721558 (peptide methionine sulfoxide reductase A5)
- OB10G25830

MapMan bin: Redox homeostasis > thiol-based redox regulation > methionine sulfoxide reductase activities > methionine S-enantiomer sulfoxide reductase (MsrA)
Identifier: 10.4.4.1
Parent bin: Redox homeostasis > thiol-based redox regulation > methionine sulfoxide reductase activities
